One subsystem of AGORA2 Bacillus fordii DSM 16014, a genome-scale metabolic model of Bacillus fordii DSM 16014, version 2.01: 41 reactions and 56 genes.

reaction | equation | compartment | EC | gene rule | PMID
(S)-2-methylbutanoyl-CoA:enzyme N6-(dihydrolipoyl)lysine S-(2-methylbutanoyl)transferase | 2-methylbutanoyl-CoA(4-) + dihydrolipoamide ⇌ S-(2-Methylbutanoyl)-dihydrolipoamide + CoA | cytosol | 2.3.1.168 | g.29556.CDS.903 or g.29556.CDS.153 | -
3-methylbutanoyl-CoA:enzyme N6-(dihydrolipoyl)lysine | dihydrolipoamide + Isovaleryl-CoA ⇌ S-(2-Methylbutanoyl)-dihydrolipoamide + CoA | cytosol | 2.3.1.168 | g.29556.CDS.903 or g.29556.CDS.153 | -
LPAMMBT2 | 2-Methyl-1-hydroxybutyl-TPP + lipoamide ⇌ S-(2-Methylbutanoyl)-dihydrolipoamide + Thiamine diphosphate | cytosol | 1.2.4.4 | (g.29556.CDS.131 or g.29556.CDS.915 or g.29556.CDS.4352) and (g.29556.CDS.4327 or g.29556.CDS.41 or g.29556.CDS.6) | -
Branched-chain alpha-keto acid dehydrogenase, E1 component, beta subunit (EC 1.2.4.4) | 3-methyl-2-oxobutanoate + H+ + Thiamine diphosphate → 2-Methyl-1-hydroxypropyl-TPP + CO2 | cytosol | 1.2.4.4 | (g.29556.CDS.4327 or g.29556.CDS.41 or g.29556.CDS.6) and (g.29556.CDS.131 or g.29556.CDS.4352 or g.29556.CDS.915) | -
LPAMMPT | 2-Methyl-1-hydroxypropyl-TPP + lipoamide ⇌ S-(2-Methylpropanoyl)-dihydrolipoamide + Thiamine diphosphate | cytosol | 1.2.4.4 | (g.29556.CDS.915 or g.29556.CDS.4352 or g.29556.CDS.131) and (g.29556.CDS.41 or g.29556.CDS.6 or g.29556.CDS.4327) | -
2-methylpropanoyl-coa[c]:enzyme N6-(dihydrolipoyl)lysine | dihydrolipoamide + isobutyryl-CoA(4-) ⇌ S-(2-Methylpropanoyl)-dihydrolipoamide + CoA | cytosol | 2.3.1.168 | g.29556.CDS.153 or g.29556.CDS.903 | -
3 methyl 2 oxopentanoate decarboxylase | 3-methyl-2-oxopentanoate + H+ + Thiamine diphosphate → 2-Methyl-1-hydroxybutyl-TPP + CO2 | cytosol | 1.2.4.4 | (g.29556.CDS.4352 or g.29556.CDS.915 or g.29556.CDS.131) and (g.29556.CDS.41 or g.29556.CDS.6 or g.29556.CDS.4327) | -
4-methyl-2-oxopentanoate decarboxylase | 4-methyl-2-oxopentanoate + H+ + Thiamine diphosphate → 3-Methyl-1-hydroxybutyl-TPP + CO2 | cytosol | 1.2.4.4 | (g.29556.CDS.4327 or g.29556.CDS.6 or g.29556.CDS.41) and (g.29556.CDS.131 or g.29556.CDS.915 or g.29556.CDS.4352) | -
LPAMMBT | 3-Methyl-1-hydroxybutyl-TPP + lipoamide ⇌ S-(3-Methylbutanoyl)-dihydrolipoamide + Thiamine diphosphate | cytosol | 1.2.4.4 | (g.29556.CDS.41 or g.29556.CDS.6 or g.29556.CDS.4327) and (g.29556.CDS.4352 or g.29556.CDS.915 or g.29556.CDS.131) | -
(S)-2-Aceto-2-hydroxybutanoate pyruvate-lyase (carboxylating) | 2-Oxobutanoate + Hydroxy ethyl Thiamin diphosphate ⇌ (S)-2-Aceto-2-hydroxybutanoate + Thiamine diphosphate | cytosol | 2.2.1.6 | 1121090.3.2718_6.peg or 1121090.3.2719_7.peg or 1121090.3.308_6.peg | -
(S)-2-Aceto-2-hydroxybutanoate isomerase | (S)-2-Aceto-2-hydroxybutanoate ⇌ (R)-3-Hydroxy-3-methyl-2-oxopentanoate | cytosol | 1.1.1.86, 5.4.99.3 | g.29556.CDS.2242 or g.29556.CDS.2242 | -
(R)-2,3-Dihydroxy-3-methylpentanoate:NADP+ oxidoreductase | (R)-2,3-Dihydroxy-3-methylpentanoate + NADP+ ⇌ (R)-3-Hydroxy-3-methyl-2-oxopentanoate + H+ + NADPH | cytosol | 1.1.1.86 | g.29556.CDS.2242 or g.29556.CDS.2242 | -
ketol-acid reductoisomerase (2-Acetolactate) | (S)-2-Aceto-2-hydroxybutanoate + H+ + NADPH ⇌ (R)-2,3-Dihydroxy-3-methylpentanoate + NADP+ | cytosol | 1.1.1.86 | 1121090.3.2720.peg | -
Dihydroxy-acid dehydratase (2,3-dihydroxy-3-methylpentanoate) | (R)-2,3-Dihydroxy-3-methylpentanoate → 3-methyl-2-oxopentanoate + H2O | cytosol | 4.2.1.9 | 1121090.3.2716.peg | -
Isoleucine Transaminase | 2-Oxoglutarate + L-isoleucine ⇌ 3-methyl-2-oxopentanoate + L-glutamate | cytosol | 2.6.1.42 | 1121090.3.2715_18.peg or 1121090.3.3993_18.peg | -
Leucine Transaminase | 2-Oxoglutarate + L-leucine ⇌ 4-methyl-2-oxopentanoate + L-glutamate | cytosol | 2.6.1.42, 2.6.1.6, 2.6.1.67 | 1121090.3.2715_18.peg or 1121090.3.3993_18.peg | -
Valine Transaminase | 2-Oxoglutarate + L-valine ⇌ 3-methyl-2-oxobutanoate + L-glutamate | cytosol | 2.6.1.42, 2.6.1.6 | 1121090.3.2715_18.peg or 1121090.3.3993_18.peg | -
3-methyl-2-oxobutanoate synthase | 3-Carboxy-3-hydroxy-4-methylpentanoate + CoA + H+ ⇌ 3-methyl-2-oxobutanoate + Acetyl-CoA + H2O | cytosol | 2.3.3.13, 4.1.3.12 | 1121090.3.2721.peg or 1121090.3.3608.peg | -
Valine dehydrogenase (NAD+) | H2O + NAD+ + L-valine ⇌ 3-methyl-2-oxobutanoate + H+ + NADH + Ammonium | cytosol | 1.4.1.23 | 1121090.3.875.peg | -
pyruvatethiamin diphosphate acetaldehydetransferase | H+ + Pyruvate + Thiamine diphosphate → CO2 + Hydroxy ethyl Thiamin diphosphate | cytosol | 2.2.1.6 | 1121090.3.peg.2718 or 1121090.3.peg.2719 or 1121090.3.peg.308 | -
2-Acetolactate pyruvate-lyase (carboxylating) | (S)-2-Acetolactate + Thiamine diphosphate ⇌ Hydroxy ethyl Thiamin diphosphate + Pyruvate | cytosol | 2.2.1.6 | 1121090.3.2718_6.peg or 1121090.3.2719_7.peg or 1121090.3.308_6.peg | -
Lipoamide synthase | S-Acetyldihydrolipoamide + Thiamine diphosphate → Hydroxy ethyl Thiamin diphosphate + lipoamide | cytosol | 1.2.4.1 | (g.29556.CDS.4110 or g.29556.CDS.55) and g.29556.CDS.4009 | -
(S)-2-methylbutanoyl-CoA:oxygen 2,3-oxidoreductase | 2 2-methylbutanoyl-CoA(4-) + O2 → 2 2-methylcrotonoyl-CoA(4-) + 2 H2O | cytosol | 1.3.8.1 | g.29556.CDS.2004 or (g.29556.CDS.166 or g.29556.CDS.728 or g.29556.CDS.3593 or g.29556.CDS.1286 or g.29556.CDS.1118 or g.29556.CDS.1091) | -
acyl-CoA dehydrogenase (Isobutiryl-CoA) | 2 isobutyryl-CoA(4-) + O2 → 2 2-Methylprop-2-enoyl-CoA + 2 H2O | cytosol | 1.3.8.1 | g.29556.CDS.1091 or g.29556.CDS.1118 or g.29556.CDS.166 or g.29556.CDS.1286 or g.29556.CDS.3593 or g.29556.CDS.728 | -
dihydroxy-acid dehydratase (2,3-dihydroxy-3-methylbutanoate) | (R)-2,3-Dihydroxy-3-methylbutanoate → 3-methyl-2-oxobutanoate + H2O | cytosol | 4.2.1.9 | 1121090.3.2716.peg | -
3 hydroxyisobutyrate dehydrogenase | 3-hydroxy-2-methylpropanoate + NAD+ → 2-methyl-3-oxopropanoate + H+ + NADH | cytosol | 1.1.1.31 | g.29556.CDS.2335 or g.29556.CDS.1146 or g.29556.CDS.1999 | -
methylmalonate-semialdehyde dehydrogenase | 2-methyl-3-oxopropanoate + CoA + NAD+ → CO2 + NADH + Propanoyl-CoA | cytosol | 1.2.1.27 | g.29556.CDS.762 | -
(2R,3S)-3-methylmalate:NAD+ oxidoreductase | D-erythro-3-Methylmalate + NAD+ → 2-Oxobutanoate + CO2 + NADH | cytosol | - | 1121090.3.2723.peg or 1121090.3.2785.peg | -
3-isopropylmalate dehydrogenase (EC 1.1.1.85) | 3-Carboxy-2-hydroxy-4-methylpentanoate + NAD+ ⇌ 3-Carboxy-4-methyl-2-oxopentanoate + H+ + NADH | cytosol | 1.1.1.85 | 1121090.3.2723.peg or 1121090.3.2785.peg | -
2-Oxo-4-methyl-3-carboxypentanoate decarboxylation | 3-Carboxy-4-methyl-2-oxopentanoate + H+ → 4-methyl-2-oxopentanoate + CO2 | cytosol | 1.1.1.85 | - | -
3-isopropylmalate dehydratase | 3-Carboxy-2-hydroxy-4-methylpentanoate ⇌ 2-Isopropylmaleate + H2O | cytosol | 4.2.1.33 | 1121090.3.2724_15.peg or 1121090.3.2725_16.peg | -
2-isopropylmalate hydratase | 2-Isopropylmaleate + H2O ⇌ 3-Carboxy-3-hydroxy-4-methylpentanoate | cytosol | 4.2.1.33 | 1121090.3.2724_15.peg or 1121090.3.2725_16.peg | -
ketol-acid reductoisomerase (2,3-dihydroxy-3-methylbutanoate) | (R)-2,3-Dihydroxy-3-methylbutanoate + NADP+ ⇌ (S)-2-Acetolactate + H+ + NADPH | cytosol | 1.1.1.86 | 1121090.3.2720.peg | -
(S)-2-Acetolactate isomerase | (S)-2-Acetolactate ⇌ 2-Oxo-3-hydroxyisovalerate | cytosol | 5.4.99.3, 1.1.1.86 | 1121090.3.2720.peg | -
ketol-acid reductoisomerase (2,3-dihydroxy-3-methylbutanoate) | (R)-2,3-Dihydroxy-3-methylbutanoate + NADP+ ⇌ 2-Oxo-3-hydroxyisovalerate + H+ + NADPH | cytosol | 1.1.1.86 | 1121090.3.2720.peg | -
L-leucine:NAD+ oxidoreductase(deaminating) irreversible | H2O + L-leucine + NAD+ → 4-methyl-2-oxopentanoate + H+ + NADH + Ammonium | cytosol | - | 1121090.3.875.peg | -
ile-L[c]:nad[c]+ oxidoreductase(deaminating) irreversible | H2O + L-isoleucine + NAD+ → 3-methyl-2-oxopentanoate + H+ + NADH + Ammonium | cytosol | - | 1121090.3.875.peg | -
2-Methylacetyl-CoA thiolase | 2-methylacetoacetyl-CoA(4-) + CoA → Acetyl-CoA + Propanoyl-CoA | cytosol | 2.3.1.16 | g.29556.CDS.175 or (g.29556.CDS.1084 or g.29556.CDS.604 or g.29556.CDS.1884 or g.29556.CDS.1301 or g.29556.CDS.1644 or g.29556.CDS.2189 or g.29556.CDS.2157 or g.29556.CDS.148) | -
Methylcrotonyl-CoA carboxylase | 3-methylbut-2-enoyl-CoA(4-) + ATP + Bicarbonate ⇌ trans-3-methylglutaconyl-CoA(5-) + ADP + H+ + phosphate | cytosol | 6.4.1.4 | g.29556.CDS.473 and g.29556.CDS.4081 | -
methylmalonate-semialdehyde dehydrogenase (malonic semialdehyde) | CoA + 3-oxopropanoate + NAD+ → Acetyl-CoA + CO2 + NADH | cytosol | 1.2.1.27 | g.29556.CDS.762 | -
3-oxoacid CoA-transferase (Succinyl-CoA: acetoacetate) | Acetoacetate + Succinyl-CoA → Acetoacetyl-CoA + Succinate | cytosol | 2.8.3.5 | (g.29556.CDS.483 or g.29556.CDS.2491 or g.29556.CDS.3955) or (g.29556.CDS.923 or g.29556.CDS.3102) | -

Subsystem: Valine, leucine, and isoleucine metabolism